Terpenoid backbone biosynthesis in Lactobacillus suebicus DSM 5007 KCTC 3549
Subsystem of AGORA2 Lactobacillus suebicus DSM 5007 KCTC 3549, a genome-scale metabolic model of Lactobacillus suebicus DSM 5007 KCTC 3549, version 2.01. It holds 11 reactions and 3 genes.
Reactions are grouped by the subsystem they have in other AGORA2 strains.

1. 1-deoxy-D-xylulose 5-phosphate synthase (DXPS), EC 4.1.3.37
   Glyceraldehyde 3-phosphate + H+ + Pyruvate => CO2 + 1-deoxy-D-xylulose 5-phosphate  (cytoplasm)

2. 1-deoxy-D-xylulose reductoisomerase (DXPRIi), EC 1.1.1.267
   1-deoxy-D-xylulose 5-phosphate + H+ + NADPH => 2-C-methyl-D-erythritol 4-phosphate + NADP+  (cytoplasm)

3. 2-C-methyl-D-erythritol 4-phosphate cytidylyltransferase (MEPCT), EC 2.7.7.60
   2-C-methyl-D-erythritol 4-phosphate + CTP + H+ => 4-(cytidine 5-diphospho)-2-C-methyl-D-erythritol + Diphosphate  (cytoplasm)
   Genes: GSK_RS10250

4. 4-(cytidine 5-diphospho)-2-C-methyl-D-erythritol kinase (CDPMEK), EC 2.7.1.148
   4-(cytidine 5-diphospho)-2-C-methyl-D-erythritol + ATP => 2-phospho-4-(cytidine 5-diphospho)-2-C-methyl-D-erythritol + ADP + H+  (cytoplasm)
   Genes: GSK_RS12085

5. 2-C-methyl-D-erythritol 2,4-cyclodiphosphate synthase (MECDPS), EC 4.6.1.12
   2-phospho-4-(cytidine 5-diphospho)-2-C-methyl-D-erythritol => 2-C-methyl-D-erythritol 2,4-cyclodiphosphate + CMP  (cytoplasm)

6. 2C-methyl-D-erythritol 2,4 cyclodiphosphate dehydratase (MECDPDH2), EC 1.17.7.1
   2-C-methyl-D-erythritol 2,4-cyclodiphosphate + NADH => 1-hydroxy-2-methyl-2-(E)-butenyl 4-diphosphate + H2O + NAD+  (cytoplasm)

7. 1-hydroxy-2-methyl-2-(E)-butenyl 4-diphosphate reductase (dmpp) (DMPPS), EC 1.17.1.2
   1-hydroxy-2-methyl-2-(E)-butenyl 4-diphosphate + H+ + NADH => Dimethylallyl diphosphate + H2O + NAD+  (cytoplasm)

8. geranylgeranyltranstransferase (GGTT), EC 2.5.1.81
   2-trans,6-trans,10-trans-geranylgeranyl diphosphate(3-) + Isopentenyl diphosphate => all-trans-Pentaprenyl diphosphate + Diphosphate  (cytoplasm)
   Genes: GSK_RS01310

9. trans-pentaprenyltranstransferase (PPTT), EC 2.5.1.90
   Isopentenyl diphosphate + all-trans-Pentaprenyl diphosphate => all-trans-Hexaprenyl diphosphate + Diphosphate  (cytoplasm)
   Genes: GSK_RS01310

10. trans-hexaprenyltranstransferase (HEXTT), EC 2.5.1.30
   all-trans-Hexaprenyl diphosphate + Isopentenyl diphosphate => all-trans-Heptaprenyl diphosphate + Diphosphate  (cytoplasm)
   Genes: unknown gene and GSK_RS01310

11. all-trans-Heptaprenyltransferase (HETT), EC 2.5.1.90
   all-trans-Heptaprenyl diphosphate + Isopentenyl diphosphate => all-trans-Octaprenyl diphosphate + Diphosphate  (cytoplasm)

Genes: GSK_RS12085, GSK_RS01310, GSK_RS10250